# Purine metabolism - Thermodesulfobacterium sp. TA1
KEGG pathway thet00230
Organism: Thermodesulfobacterium sp. TA1 (Prokaryotes > Bacteria > Thermodesulfobacteriota > Thermodesulfobacterium)
Genes are placed on KEGG's reference pathway by orthology. The organism may not use every step.
Class: Metabolism > Nucleotide metabolism

Guanine ribonucleotide biosynthesis, IMP => GDP,GTP (module M00050, complete in this genome)
Step 1: IMP => Xanthosine 5'-phosphate. IMP + NAD+ + H2O <=> Xanthosine 5'-phosphate + NADH + H+ (R01130, EC 1.1.1.205). Catalysed by IMP dehydrogenase: guaB (F1847_00035).
Step 2: Xanthosine 5'-phosphate => GMP. ATP + Xanthosine 5'-phosphate + Ammonia <=> AMP + Diphosphate + GMP (R01230, EC 6.3.5.2). Catalysed by GMP synthase (glutamine-hydrolysing): guaA (F1847_02050). Alternatively: ATP + Xanthosine 5'-phosphate + L-Glutamine + H2O <=> AMP + Diphosphate + GMP + L-Glutamate (R01231, EC 6.3.5.2). Catalysed by GMP synthase (glutamine-hydrolysing): guaA.
Step 3: GMP <=> GDP. ATP + GMP <=> ADP + GDP (R00332, EC 2.7.4.8). Catalysed by guanylate kinase: F1847_02205.
Step 4: GDP <=> GTP. ATP + GDP <=> ADP + GTP (R00330, EC 2.7.4.6). Catalysed by nucleoside-diphosphate kinase: F1847_04130.

Adenine ribonucleotide biosynthesis, IMP => ADP,ATP (module M00049, complete in this genome)
Step 1: IMP => N6-(1,2-Dicarboxyethyl)-AMP. GTP + IMP + L-Aspartate <=> GDP + Orthophosphate + N6-(1,2-Dicarboxyethyl)-AMP (R01135, EC 6.3.4.4). Catalysed by adenylosuccinate synthase: F1847_04610.
Step 2: N6-(1,2-Dicarboxyethyl)-AMP => AMP. N6-(1,2-Dicarboxyethyl)-AMP <=> Fumarate + AMP (R01083, EC 4.3.2.2). Catalysed by adenylosuccinate lyase: F1847_07425.
Step 3: AMP <=> ADP. ATP + AMP <=> 2 ADP (R00127, EC 2.7.4.3). Catalysed by adenylate kinase: F1847_01525.
Step 4: ADP <=> ATP. ATP + NDP <=> ADP + Nucleoside triphosphate (R00331, EC 2.7.4.6). Catalysed by nucleoside-diphosphate kinase: F1847_04130.

De novo purine biosynthesis, PRPP + glutamine => IMP (module M00048, partly present)
Step 1: 5-Phospho-alpha-D-ribose 1-diphosphate + L-Glutamine => 5-Phosphoribosylamine. 5-Phosphoribosylamine + Diphosphate + L-Glutamate <=> L-Glutamine + 5-Phospho-alpha-D-ribose 1-diphosphate + H2O (R01072, EC 2.4.2.14). Catalysed by amidophosphoribosyltransferase: purF (F1847_07495).
Step 2: 5-Phosphoribosylamine => 5'-Phosphoribosylglycinamide. ATP + 5-Phosphoribosylamine + Glycine <=> ADP + Orthophosphate + 5'-Phosphoribosylglycinamide (R04144, EC 6.3.4.13). Catalysed by phosphoribosylamine---glycine ligase: purD (F1847_02665).
Step 3: 5'-Phosphoribosylglycinamide => 5'-Phosphoribosyl-N-formylglycinamide. 10-Formyltetrahydrofolate + 5'-Phosphoribosylglycinamide <=> Tetrahydrofolate + 5'-Phosphoribosyl-N-formylglycinamide (R04325, EC 2.1.2.2). Catalysed by phosphoribosylglycinamide formyltransferase 1: F1847_00305.
Step 4: 5'-Phosphoribosyl-N-formylglycinamide => 2-(Formamido)-N1-(5'-phosphoribosyl)acetamidine. ATP + 5'-Phosphoribosyl-N-formylglycinamide + L-Glutamine + H2O <=> ADP + Orthophosphate + 2-(Formamido)-N1-(5'-phosphoribosyl)acetamidine + L-Glutamate (R04463, EC 6.3.5.3). Catalysed by phosphoribosylformylglycinamidine synthase subunit PurQ / glutaminase: F1847_01990; phosphoribosylformylglycinamidine synthase subunit PurSL: F1847_03970.
Step 5: 2-(Formamido)-N1-(5'-phosphoribosyl)acetamidine => Aminoimidazole ribotide. ATP + 2-(Formamido)-N1-(5'-phosphoribosyl)acetamidine <=> ADP + Orthophosphate + Aminoimidazole ribotide (R04208, EC 6.3.3.1). Catalysed by phosphoribosylformylglycinamidine cyclo-ligase: F1847_02165.
Step 6: Aminoimidazole ribotide => 5-Carboxyamino-1-(5-phospho-D-ribosyl)imidazole. Reaction R07404. No gene is listed for this step.
Step 7: 5-Carboxyamino-1-(5-phospho-D-ribosyl)imidazole <=> 1-(5-Phospho-D-ribosyl)-5-amino-4-imidazolecarboxylate (R07405, EC 5.4.99.18). Catalysed by 5-(carboxyamino)imidazole ribonucleotide mutase: purE (F1847_02670).
Step 8: 1-(5-Phospho-D-ribosyl)-5-amino-4-imidazolecarboxylate <=> 1-(5'-Phosphoribosyl)-5-amino-4-(N-succinocarboxamide)-imidazole. ATP + 1-(5-Phospho-D-ribosyl)-5-amino-4-imidazolecarboxylate + L-Aspartate <=> ADP + Orthophosphate + 1-(5'-Phosphoribosyl)-5-amino-4-(N-succinocarboxamide)-imidazole (R04591, EC 6.3.2.6). Catalysed by phosphoribosylaminoimidazole-succinocarboxamide synthase: F1847_04805.
Step 9: 1-(5'-Phosphoribosyl)-5-amino-4-(N-succinocarboxamide)-imidazole <=> 1-(5'-Phosphoribosyl)-5-amino-4-imidazolecarboxamide. 1-(5'-Phosphoribosyl)-5-amino-4-(N-succinocarboxamide)-imidazole <=> Fumarate + 1-(5'-Phosphoribosyl)-5-amino-4-imidazolecarboxamide (R04559, EC 4.3.2.2). Catalysed by adenylosuccinate lyase: F1847_07425.
Step 10: 1-(5'-Phosphoribosyl)-5-amino-4-imidazolecarboxamide => 1-(5'-Phosphoribosyl)-5-formamido-4-imidazolecarboxamide. 10-Formyltetrahydrofolate + 1-(5'-Phosphoribosyl)-5-amino-4-imidazolecarboxamide <=> Tetrahydrofolate + 1-(5'-Phosphoribosyl)-5-formamido-4-imidazolecarboxamide (R04560, EC 2.1.2.3). Catalysed by phosphoribosylaminoimidazolecarboxamide formyltransferase / IMP cyclohydrolase: F1847_01885.
Step 11: 1-(5'-Phosphoribosyl)-5-formamido-4-imidazolecarboxamide <=> IMP. IMP + H2O <=> 1-(5'-Phosphoribosyl)-5-formamido-4-imidazolecarboxamide (R01127, EC 3.5.4.10). Catalysed by phosphoribosylaminoimidazolecarboxamide formyltransferase / IMP cyclohydrolase: F1847_01885.

Deoxyribonucleotide biosynthesis, ADP/GDP/CDP/UDP => dATP/dGTP/dCTP/dUTP (module M00053, partly present)
Step 1: ADP => dADP. dADP + Thioredoxin disulfide + H2O <=> Thioredoxin + ADP (R02017, EC 1.17.4.1). Catalysed by ribonucleoside-diphosphate reductase alpha chain: F1847_05975.
Step 2: dADP <=> dATP. ATP + dADP <=> ADP + dATP (R01137, EC 2.7.4.6). Catalysed by nucleoside-diphosphate kinase: F1847_04130.
Step 3: New starting compound: GDP => dGDP. dGDP + Thioredoxin disulfide + H2O <=> GDP + Thioredoxin (R02019, EC 1.17.4.1). Catalysed by ribonucleoside-diphosphate reductase alpha chain: F1847_05975.
Step 4: dGDP <=> dGTP. ATP + dGDP <=> ADP + dGTP (R01857, EC 2.7.4.6). Catalysed by nucleoside-diphosphate kinase: F1847_04130.
Step 5: New starting compound: CDP => dCDP. dCDP + Thioredoxin disulfide + H2O <=> Thioredoxin + CDP (R02024, EC 1.17.4.1). Catalysed by ribonucleoside-diphosphate reductase alpha chain: F1847_05975.
Step 6: dCDP => dCTP. ATP + dCDP <=> ADP + dCTP (R02326, EC 2.7.4.6). Catalysed by nucleoside-diphosphate kinase: F1847_04130.
Step 7: New starting compound: UDP => dUDP. dUDP + Thioredoxin disulfide + H2O <=> Thioredoxin + UDP (R02018, EC 1.17.4.1). Catalysed by ribonucleoside-diphosphate reductase alpha chain: F1847_05975.
Step 8: dUDP => dUTP. ATP + dUDP <=> ADP + dUTP (R02331, EC 2.7.4.6). Catalysed by nucleoside-diphosphate kinase: F1847_04130.

Adenine ribonucleotide degradation, AMP => Urate (module M00958, partly present)
Step 1: AMP => IMP. Reaction R00181. No gene is listed for this step.
Step 2: IMP => Inosine. IMP + H2O <=> Inosine + Orthophosphate (R01126, EC 3.1.3.5). Catalysed by 5'/3'-nucleotidase: surE (F1847_07380).
Step 3: From the substrate of step 1: AMP => Adenosine. AMP + H2O <=> Adenosine + Orthophosphate (R00183, EC 3.1.3.5). Catalysed by 5'/3'-nucleotidase: surE.
Step 4: Adenosine => Inosine. Adenosine + H2O <=> Inosine + Ammonia (R01560, EC 3.5.4.4). Catalysed by purine-nucleoside/S-methyl-5'-thioadenosine phosphorylase / adenosine deaminase: pgeF (F1847_05030).
Step 5: Inosine <=> Hypoxanthine. Inosine + Orthophosphate <=> Hypoxanthine + alpha-D-Ribose 1-phosphate (R01863, EC 2.4.2.1). Catalysed by purine-nucleoside phosphorylase: F1847_03090; purine-nucleoside phosphorylase: F1847_05070; purine-nucleoside/S-methyl-5'-thioadenosine phosphorylase / adenosine deaminase: pgeF.
Step 6: Hypoxanthine => Xanthine. Reaction R01768 or R01769. No gene is listed for this step.
Step 7: Xanthine => Urate. Reaction R02103 or R02107. No gene is listed for this step.

Guanine ribonucleotide degradation, GMP => Urate (module M00959, partly present)
Step 1: GMP => Guanosine. GMP + H2O <=> Guanosine + Orthophosphate (R01227, EC 3.1.3.5). Catalysed by 5'/3'-nucleotidase: surE.
Step 2: Guanosine <=> Guanine. Guanosine + Orthophosphate <=> Guanine + alpha-D-Ribose 1-phosphate (R02147, EC 2.4.2.1). Catalysed by purine-nucleoside phosphorylase: F1847_03090; purine-nucleoside phosphorylase: F1847_05070; purine-nucleoside/S-methyl-5'-thioadenosine phosphorylase / adenosine deaminase: pgeF.
Step 3: Guanine => Xanthine. Reaction R01676. No gene is listed for this step.
Step 4: Xanthine => Urate. Reaction R02103 or R02107. No gene is listed for this step.

Further reactions
  D-Ribose 5-phosphate => 5-Phospho-alpha-D-ribose 1-diphosphate. ATP + D-Ribose 5-phosphate <=> AMP + 5-Phospho-alpha-D-ribose 1-diphosphate (R01049, EC 2.7.6.1). Catalysed by ribose-phosphate pyrophosphokinase: F1847_02030.
  Hypoxanthine => IMP. IMP + Diphosphate <=> Hypoxanthine + 5-Phospho-alpha-D-ribose 1-diphosphate (R01132, EC 2.4.2.8). Catalysed by hypoxanthine phosphoribosyltransferase: hpt (F1847_05180).
  Adenine <=> Deoxyadenosine. Deoxyadenosine + Orthophosphate <=> Adenine + 2-Deoxy-D-ribose 1-phosphate (R02557, EC 2.4.2.1). Catalysed by purine-nucleoside phosphorylase: F1847_03090; purine-nucleoside phosphorylase: F1847_05070.
  dAMP <=> dADP. ATP + dAMP <=> ADP + dADP (R01547, EC 2.7.4.3). Catalysed by adenylate kinase: F1847_01525.
  dAMP <=> Deoxyadenosine. dAMP + H2O <=> Deoxyadenosine + Orthophosphate (R02088, EC 3.1.3.5). Catalysed by 5'/3'-nucleotidase: surE.
  Deoxyinosine <=> Hypoxanthine. Deoxyinosine + Orthophosphate <=> Hypoxanthine + 2-Deoxy-D-ribose 1-phosphate (R02748, EC 2.4.2.1). Catalysed by purine-nucleoside phosphorylase: F1847_03090; purine-nucleoside phosphorylase: F1847_05070.
  Adenosine <=> Adenine. Adenosine + Orthophosphate <=> Adenine + alpha-D-Ribose 1-phosphate (R01561, EC 2.4.2.1). Catalysed by purine-nucleoside phosphorylase: F1847_03090; purine-nucleoside phosphorylase: F1847_05070; purine-nucleoside/S-methyl-5'-thioadenosine phosphorylase / adenosine deaminase: pgeF.
  Xanthine => Xanthosine 5'-phosphate. Xanthosine 5'-phosphate + Diphosphate <=> Xanthine + 5-Phospho-alpha-D-ribose 1-diphosphate (R02142, EC 2.4.2.8). Catalysed by hypoxanthine phosphoribosyltransferase: hpt.
  Xanthosine 5'-phosphate => Xanthosine. Xanthosine 5'-phosphate + H2O <=> Xanthosine + Orthophosphate (R02719, EC 3.1.3.5). Catalysed by 5'/3'-nucleotidase: surE.
  Xanthosine <=> Xanthine. Xanthosine + Orthophosphate <=> Xanthine + alpha-D-Ribose 1-phosphate (R02297, EC 2.4.2.1). Catalysed by purine-nucleoside phosphorylase: F1847_03090; purine-nucleoside phosphorylase: F1847_05070.
  ADP => P1,P4-Bis(5'-adenosyl)tetraphosphate. ADP + ATP <=> Orthophosphate + P1,P4-Bis(5'-adenosyl)tetraphosphate (R00126, EC 2.7.7.53). Catalysed by ATP adenylyltransferase: F1847_02870.
  ATP => AMP. ATP + H2O <=> AMP + Diphosphate (R00087, EC 3.6.1.9). Catalysed by nucleoside triphosphate diphosphatase: mazG (F1847_06060).
  ATP => dATP. ATP + Formate <=> dATP + CO2 + H2O (R11634, EC 1.1.98.6). Catalysed by ribonucleoside-triphosphate reductase (formate): F1847_00915.
  Guanine => GMP. GMP + Diphosphate <=> Guanine + 5-Phospho-alpha-D-ribose 1-diphosphate (R01229, EC 2.4.2.8). Catalysed by hypoxanthine phosphoribosyltransferase: hpt.
  dGTP => dGMP. dGTP + H2O <=> dGMP + Diphosphate (R01855, EC 3.6.1.-). Catalysed by XTP/dITP diphosphohydrolase: F1847_05035.
  dGMP <=> Deoxyguanosine. dGMP + H2O <=> Deoxyguanosine + Orthophosphate (R01968, EC 3.1.3.5). Catalysed by 5'/3'-nucleotidase: surE.
  dGMP <=> dGDP. ATP + dGMP <=> ADP + dGDP (R02090, EC 2.7.4.8). Catalysed by guanylate kinase: F1847_02205.
  N6-Succino-2-amino-2'-deoxyadenylate => dZMP. N6-Succino-2-amino-2'-deoxyadenylate <=> dZMP + Fumarate (R12851, EC 4.3.2.2). Catalysed by adenylosuccinate lyase: F1847_07425.
  dZMP => dZDP. dZMP + ATP <=> dZDP + ADP (R12852, EC 2.7.4.8). Catalysed by guanylate kinase: F1847_02205.
  dZDP => dZTP. dZDP + ATP <=> dZTP + ADP (R12853, EC 2.7.4.6). Catalysed by nucleoside-diphosphate kinase: F1847_04130.
  Deoxyguanosine <=> Guanine. Deoxyguanosine + Orthophosphate <=> Guanine + 2-Deoxy-D-ribose 1-phosphate (R01969, EC 2.4.2.1). Catalysed by purine-nucleoside phosphorylase: F1847_03090; purine-nucleoside phosphorylase: F1847_05070.
  dGTP => Deoxyguanosine. dGTP + H2O <=> Deoxyguanosine + Triphosphate (R01856, EC 3.1.5.1). Catalysed by dGTPase: F1847_00300.
  GTP => GMP. GTP + H2O <=> GMP + Diphosphate (R00426, EC 3.6.1.9). Catalysed by nucleoside triphosphate diphosphatase: mazG.
  GTP => Guanosine 3'-diphosphate 5'-triphosphate. ATP + GTP <=> AMP + Guanosine 3'-diphosphate 5'-triphosphate (R00429, EC 2.7.6.5). Catalysed by GTP diphosphokinase / guanosine-3',5'-bis(diphosphate) 3'-diphosphatase: F1847_02790.
  Guanosine 3'-diphosphate 5'-triphosphate <=> Guanosine 3',5'-bis(diphosphate). Guanosine 3'-diphosphate 5'-triphosphate + H2O <=> Guanosine 3',5'-bis(diphosphate) + Orthophosphate (R03409, EC 3.6.1.11, 3.6.1.40). Catalysed by exopolyphosphatase / guanosine-5'-triphosphate,3'-diphosphate pyrophosphatase: F1847_00030.
  Guanosine 3',5'-bis(diphosphate) <=> GDP. Guanosine 3',5'-bis(diphosphate) + H2O <=> GDP + Diphosphate (R00336, EC 3.1.7.2). Catalysed by GTP diphosphokinase / guanosine-3',5'-bis(diphosphate) 3'-diphosphatase: F1847_02790.
  GTP => dGTP. GTP + Formate <=> dGTP + CO2 + H2O (R11633, EC 1.1.98.6). Catalysed by ribonucleoside-triphosphate reductase (formate): F1847_00915.
  IDP <=> ITP. ATP + IDP <=> ADP + ITP (R00722, EC 2.7.4.6). Catalysed by nucleoside-diphosphate kinase: F1847_04130.
  ITP => IMP. ITP + H2O <=> IMP + Diphosphate (R00720, EC 3.6.1.66). Catalysed by XTP/dITP diphosphohydrolase: F1847_05035; nucleoside triphosphate diphosphatase: mazG.
  alpha-D-Ribose 1-phosphate <=> D-Ribose 5-phosphate (R01057, EC 5.4.2.2). Catalysed by phosphomannomutase / phosphoglucomutase: F1847_06675.
  XTP => Xanthosine 5'-phosphate. XTP + H2O <=> Xanthosine 5'-phosphate + Diphosphate (R02720, EC 3.6.1.66). Catalysed by XTP/dITP diphosphohydrolase: F1847_05035.
  dIDP <=> dITP. ATP + dIDP <=> ADP + dITP (R03530, EC 2.7.4.6). Catalysed by nucleoside-diphosphate kinase: F1847_04130.
  dITP => 2'-Deoxyinosine 5'-phosphate. dITP + H2O <=> 2'-Deoxyinosine 5'-phosphate + Diphosphate (R03531, EC 3.6.1.66). Catalysed by XTP/dITP diphosphohydrolase: F1847_05035.
  2',3'-Cyclic AMP => 3'-AMP. 2',3'-Cyclic AMP + H2O <=> 3'-AMP (R03537, EC 3.1.4.16). Catalysed by 2',3'-cyclic-nucleotide 2'-phosphodiesterase: F1847_05910.
  3'-AMP => Adenosine. 3'-AMP + H2O <=> Adenosine + Orthophosphate (R01562, EC 3.1.3.6). Catalysed by 5'/3'-nucleotidase: surE.
  2',3'-Cyclic GMP => Guanosine 3'-phosphate. 2',3'-Cyclic GMP + H2O <=> Guanosine 3'-phosphate (R05135, EC 3.1.4.16). Catalysed by 2',3'-cyclic-nucleotide 2'-phosphodiesterase: F1847_05910.
  Guanosine 3'-phosphate => Guanosine. Guanosine 3'-phosphate + H2O <=> Guanosine + Orthophosphate (R02148, EC 3.1.3.6). Catalysed by 5'/3'-nucleotidase: surE.
  Sulfate => Adenylyl sulfate. ATP + Sulfate <=> Diphosphate + Adenylyl sulfate (R00529, EC 2.7.7.4). Catalysed by sulfate adenylyltransferase: sat (F1847_07190).
  Adenylyl sulfate => 3'-Phosphoadenylyl sulfate. ATP + Adenylyl sulfate <=> ADP + 3'-Phosphoadenylyl sulfate (R00509, EC 2.7.1.25). Catalysed by adenylylsulfate kinase: cysC (F1847_00550).
  Adenylyl sulfate => P1,P4-Bis(5'-adenosyl)tetraphosphate. Adenylyl sulfate + ATP <=> Sulfate + P1,P4-Bis(5'-adenosyl)tetraphosphate (R01618, EC 2.7.7.53). Catalysed by ATP adenylyltransferase: F1847_02870.

Modules complete in this genome
  Adenine ribonucleotide biosynthesis, IMP => ADP,ATP (M00049)
  Guanine ribonucleotide biosynthesis, IMP => GDP,GTP (M00050)
  PRPP biosynthesis, ribose-5P => PRPP (M00005)
